Thiamine metabolism - Methanobacterium lacus
KEGG pathway mel00730
Organism: Methanobacterium lacus (Prokaryotes > Archaea > Methanobacteriota > Methanobacterium)
Genes are placed on KEGG's reference pathway by orthology. The organism may not use every step.
Class: Metabolism > Metabolism of cofactors and vitamins

## Thiamine biosynthesis, archaea, AIR (+ NAD+) => TMP/TPP (module M00896, complete in this genome)
1. Glycine + NAD+ => ADP-5-ethyl-4-methylthiazole-2-carboxylate. NAD+ + Glycine + Hydrogen sulfide <=> Nicotinamide + ADP-5-ethyl-4-methylthiazole-2-carboxylate + 3 H2O (R12026, EC 2.4.2.59). Catalysed by sulfide-dependent adenosine diphosphate thiazole synthase: Metbo_0536, Metbo_1265.
2. ADP-5-ethyl-4-methylthiazole-2-carboxylate => 2-(2-Carboxy-4-methylthiazol-5-yl)ethyl phosphate. Reaction R10711. No gene is listed for this step.
3. New starting compound: Aminoimidazole ribotide => 4-Amino-2-methyl-5-(phosphooxymethyl)pyrimidine. Aminoimidazole ribotide + S-Adenosyl-L-methionine <=> 4-Amino-2-methyl-5-(phosphooxymethyl)pyrimidine + 5'-Deoxyadenosine + L-Methionine + Formate + CO (R03472, EC 4.1.99.17). Catalysed by phosphomethylpyrimidine synthase: Metbo_2467, Metbo_2525.
4. 4-Amino-2-methyl-5-(phosphooxymethyl)pyrimidine => 4-Amino-5-hydroxymethyl-2-methylpyrimidine diphosphate. ATP + 4-Amino-2-methyl-5-(phosphooxymethyl)pyrimidine <=> ADP + 4-Amino-5-hydroxymethyl-2-methylpyrimidine diphosphate (R04509, EC 2.7.4.7). Catalysed by hydroxymethylpyrimidine/phosphomethylpyrimidine kinase: Metbo_1011.
5. 4-Amino-5-hydroxymethyl-2-methylpyrimidine diphosphate + 2-(2-Carboxy-4-methylthiazol-5-yl)ethyl phosphate => Thiamin monophosphate. 4-Amino-5-hydroxymethyl-2-methylpyrimidine diphosphate + 2-(2-Carboxy-4-methylthiazol-5-yl)ethyl phosphate <=> Thiamin monophosphate + Diphosphate + CO2 (R10712, EC 2.5.1.3). Catalysed by thiamine-phosphate diphosphorylase: Metbo_1959.
6. Thiamin monophosphate => Thiamin diphosphate. ATP + Thiamin monophosphate <=> ADP + Thiamin diphosphate (R00617, EC 2.7.4.16). Catalysed by thiamine-monophosphate kinase: Metbo_0180.

## Further reactions
- Adenylyl-[sulfur-carrier protein] => Thiocarboxy-[sulfur-carrier protein]. [Enzyme]-S-sulfanylcysteine + Adenylyl-[sulfur-carrier protein] + Reduced acceptor <=> AMP + Thiocarboxy-[sulfur-carrier protein] + [Enzyme]-cysteine + Acceptor (R07461, EC 2.8.1.4). Catalysed by tRNA uracil 4-sulfurtransferase: Metbo_1266.
- 4-Amino-5-hydroxymethyl-2-methylpyrimidine => 4-Amino-2-methyl-5-(phosphooxymethyl)pyrimidine. ATP + 4-Amino-5-hydroxymethyl-2-methylpyrimidine <=> ADP + 4-Amino-2-methyl-5-(phosphooxymethyl)pyrimidine (R03471, EC 2.7.1.49). Catalysed by hydroxymethylpyrimidine/phosphomethylpyrimidine kinase: Metbo_1011.
- 4-Amino-5-hydroxymethyl-2-methylpyrimidine diphosphate + 4-Methyl-5-(2-phosphooxyethyl)thiazole => Thiamin monophosphate. 4-Amino-5-hydroxymethyl-2-methylpyrimidine diphosphate + 4-Methyl-5-(2-phosphooxyethyl)thiazole <=> Diphosphate + Thiamin monophosphate (R03223, EC 2.5.1.3). Catalysed by thiamine-phosphate diphosphorylase: Metbo_1959.
- Thiamin diphosphate => Thiamin triphosphate. Thiamin diphosphate + ADP <=> Thiamin triphosphate + AMP (R11319, EC 2.7.4.3). Catalysed by adenylate kinase: Metbo_2041, Metbo_0799.
- [Enzyme]-cysteine + L-Cysteine => [Enzyme]-S-sulfanylcysteine. [Enzyme]-cysteine + L-Cysteine <=> [Enzyme]-S-sulfanylcysteine + L-Alanine (R07460, EC 2.8.1.7). Catalysed by cysteine desulfurase: Metbo_1214, Metbo_1848.

## Modules complete in this genome
- Thiamine biosynthesis, archaea, AIR (+ NAD+) => TMP/TPP (M00896)
